MapMan bin: Carbohydrate metabolism > nucleotide sugar biosynthesis > GDP-D-mannose biosynthesis > GDP-D-mannose pyrophosphorylase (VTC1)
Species: Allium sativum
Database: MapMan bin assignment (PLAZA 5.0)
Identifier: 3.13.1.1
Parent bin: Carbohydrate metabolism > nucleotide sugar biosynthesis > GDP-D-mannose biosynthesis

Genes assigned to this bin (4):
Asa2G02064 Asa3G02937 Asa6G06685 Asa3G02938
